Pathway: Vibrio cholerae infection - Luteibacter rhizovicinus DSM 16549
KEGG pathway lrz05110
Organism: Luteibacter rhizovicinus DSM 16549 (Prokaryotes > Bacteria > other Gammaproteobacteria > Luteibacter)
The steps and any description are KEGG's general ones. This genome's genes are matched to them by orthology.
Class: Human Diseases > Infectious disease: bacterial

[Interactions and regulation (reference wiring, genes placed by orthology)]
BJI69_15040 [hlyA] activates Cl- by phosphorylation.

[Genes]
BJI69_12675: peptidase [K08604; EC 3.4.24.25]
BJI69_15040: hypothetical protein [K10948]
